Shigellosis - Erwinia amylovora ATCC 49946
KEGG pathway eay05131
Organism: Erwinia amylovora ATCC 49946 (Prokaryotes > Bacteria > Enterobacteria > Erwinia)
Genes are placed on KEGG's reference pathway by orthology. The organism may not use every step.
Class: Human Diseases > Infectious disease: bacterial

Shigellosis, or bacillary dysentery, is an intestinal infection caused by Shigella, a genus of enterobacteria. Shigella are potential food-borne pathogens that are capable of colonizing the intestinal epithelium by exploiting epithelial-cell functions and circumventing the host innate immune response. During basolateral entry into the host-cell cytoplasm, Shigella deliver a subset of effectors into the host cells through the type III secretion system. The effectors induce membrane ruffling through the stimulation of the Rac1-WAVE-Arp2/3 pathway, enabling bacterial entry into the epithelial cells. During multiplication within the cells, Shigella secrete another subset of effectors. VirG induces actin polymerization at one pole of the bacteria, allowing the bacteria to spread intracellularly and to infect adjacent cells. OspF, OspG and IpaH(9.8) downregulate the production of proinflammatory cytokines such as IL-8, helping bacteria circumvent the innate immune response.

## Genes
fliC (EAM_2067): flagellin (FliC) [K02406]
EAM_2562: flagellin [K02406]
EAM_1554: type III secretion system protein [K03221]
EAM_2670: type III secretion system protein [K03221]
EAM_1570: type III secretion system protein [K13285]
EAM_2654: type III secretion system protein [K13285]
EAM_1572: type III secretion system protein [K13287]
EAM_2652: type III effector protein [K13287]
EAM_2671: type III secretion system protein [K22487]
